Biosynthesis of various siderophores - Agromyces marinus
KEGG pathway amau00975
Organism: Agromyces marinus (Prokaryotes > Bacteria > Actinomycetota > Agromyces)
The steps and any description are KEGG's general ones. This genome's genes are matched to them by orthology.
Only part of this genome's gene assignments is listed here.
Class: Metabolism > Biosynthesis of other secondary metabolites

[Reactions]
* Links L-Aspartate 4-semialdehyde and L-2,4-Diaminobutanoate. L-Glutamate + L-Aspartate 4-semialdehyde <=> 2-Oxoglutarate + L-2,4-Diaminobutanoate (R06977, EC 2.6.1.76). Catalysed by diaminobutyrate-2-oxoglutarate transaminase: ectB (DSM26151_05790).
